Vitamin digestion and absorption - Solea solea (common sole)
KEGG pathway ssoe04977
Organism: Solea solea (common sole) (Eukaryotes > Animals > Fishes > other Teleostei)
Projected from a reference pathway through KEGG orthologs, so not all of it need apply to this organism.
Class: Organismal Systems > Digestive system

[Interactions and regulation (reference wiring, genes placed by orthology)]
Key: -> activation, -| inhibition, => induced expression, =| repressed expression, --- binding, -+- dissociation, ..> indirect effect, -/- lost interaction, ... state change.
cubn --- amn
Cyanocobalamin/Methylcobalamin/Cobamide coenzyme --- cubn
Cyanocobalamin/Methylcobalamin/Cobamide coenzyme --- mmachc
tcn2 --- Cyanocobalamin/Methylcobalamin/Cobamide coenzyme

[Genes]
131457298: lecithin retinol acyltransferase-like [K00678; EC 2.3.1.135]
lratb.2 (131457300): (RefSeq) lecithin retinol acyltransferase b, tandem duplicate 2 [K00678; EC 2.3.1.135]
si:dkey-30k22.5 (131467254): (RefSeq) lecithin retinol acyltransferase family protein [K00678; EC 2.3.1.135]
lrata (131467289): (RefSeq) lecithin retinol acyltransferase a [K00678; EC 2.3.1.135]
btd (131446917): (RefSeq) biotinidase [K01435; EC 3.5.1.12]
131446062: multidrug resistance-associated protein 1-like isoform X1 [K05665; EC 7.6.2.3]
abcc6a (131466993): (RefSeq) multidrug resistance-associated protein 1 [K05665; EC 7.6.2.3]
abcc1 (131476026): (RefSeq) multidrug resistance-associated protein 1 isoform X1 [K05665; EC 7.6.2.3]
abcd4 (131443585): (RefSeq) ATP-binding cassette sub-family D member 4 [K05678; EC 7.6.2.8]
131471382: apolipoprotein A-IV-like [K08760]
scarb1 (131446246): (RefSeq) scavenger receptor class B member 1 isoform X1 [K13885]
slc5a6a (131443742): (RefSeq) solute carrier family 5 member 6a [K14386]
slc5a6b (131444575): (RefSeq) solute carrier family 5 member 6 isoform X1 [K14386]
apoba (131444672): (RefSeq) apolipoprotein B-100 isoform X1 [K14462]
slc19a1 (131451884): (RefSeq) reduced folate transporter [K14609]
slc19a2 (131442118): (RefSeq) thiamine transporter 1 [K14610]
131462901: thiamine transporter 1-like [K14610]
slc23a1 (131458715): (RefSeq) solute carrier family 23 member 1 [K14611]
si:dkey-106n21.1 (131469419): (RefSeq) solute carrier family 23 member 2 [K14611]
slc23a4 (131470051): (RefSeq) xan_ur_permease domain-containing protein [K14611]
slc46a1 (131462379): (RefSeq) proton-coupled folate transporter isoform X1 [K14613]
cubn (131463506): (RefSeq) cubilin [K14616]
lmbrd1 (131473979): LMBR1 domain-containing protein 1 [K14617]
mmachc (131465085): (RefSeq) cyanocobalamin reductase / alkylcobalamin dealkylase isoform X1 [K14618; EC 1.16.1.6, 2.5.1.151]
tcn2 (131463925): transcobalamin-2 [K14619]
slc52a3-2a (131447706): (RefSeq) riboflavin transporter 2 [K14620]
slc52a3-1 (131468671): (RefSeq) solute carrier family 52, riboflavin transporter, member 3-A [K14620]
131471350: riboflavin transporter 2-like [K14620]
131443705: phospholipase B1, membrane-associated-like [K14621; EC 3.1.1.4, 3.1.1.5]
si:dkey-177p2.18 (131444034): (RefSeq) phospholipase B1, membrane-associated [K14621; EC 3.1.1.4, 3.1.1.5]
plb1 (131445190): (RefSeq) phospholipase B1, membrane-associated [K14621; EC 3.1.1.4, 3.1.1.5]
131445337: phospholipase B1, membrane-associated-like [K14621; EC 3.1.1.4, 3.1.1.5]
amn (131475519): (RefSeq) protein amnionless [K18259]
